L-cysteine biosynthesis in Cordyceps militaris CM01

Class: Amino-acid biosynthesis. Proteins placed by automatic annotation (unreviewed entries).

Sub-pathway: L-cysteine from L-homocysteine and L-serine
Step 1 of 2: cystathionine beta-synthase (EC 4.2.1.22). Genes: CCM_08097 (G3JNK4)
  L-homocysteine + L-serine = L,L-cystathionine + H2O [RHEA:10112]
